Organism: Larkinella arboricola. Proteins placed by automatic annotation (unreviewed entries).

Sub-pathway: 5-aminolevulinate from L-glutamyl-tRNA(Glu)
Step 1 of 2: glutamyl-tRNA reductase (EC 1.2.1.70). Genes: hemA (LX87_02460, A0A327X3N3)
  (S)-4-amino-5-oxopentanoate + tRNA(Glu) + NADP(+) = L-glutamyl-tRNA(Glu) + NADPH + H(+) [RHEA:12344]
Step 2 of 2: glutamate-1-semialdehyde 2,1-aminomutase (EC 5.4.3.8). Genes: hemL (LX87_01556, A0A327X076)
  (S)-4-amino-5-oxopentanoate = 5-aminolevulinate [RHEA:14265]

Sub-pathway: coproporphyrinogen-III from 5-aminolevulinate
Step 1 of 4: porphobilinogen synthase (EC 4.2.1.24). Genes: LX87_02656 (A0A327WWQ9)
  2 5-aminolevulinate = porphobilinogen + 2 H2O + H(+) [RHEA:24064]
Step 4 of 4: uroporphyrinogen decarboxylase (EC 4.1.1.37). Genes: hemE (LX87_02329, A0A327WWB9)
  uroporphyrinogen III + 4 H(+) = coproporphyrinogen III + 4 CO2 [RHEA:19865]

Sub-pathway: protoporphyrinogen-IX from coproporphyrinogen-III (AdoMet route)
Step 1 of 1: coproporphyrinogen dehydrogenase (EC 1.3.98.3). Genes: LX87_03627 (A0A327WUZ1)
  coproporphyrinogen III + 2 S-adenosyl-L-methionine = protoporphyrinogen IX + 2 5'-deoxyadenosine + 2 L-methionine + 2 CO2 [RHEA:15425]

Pathway: protoporphyrin-IX biosynthesis (porphyrin-containing compound metabolism) in Larkinella arboricola.
